Organism: Pseudemcibacter aquimaris Y4, genome GCF_028869115.1 (Alphaproteobacteria); 19 of 21 orthologous groups of one pathway present.

- RpsA, Ribosomal protein S1 (COG0539): KW060_RS02275 (WP_249036996.1, 595 aa)
- RpsC, Ribosomal protein S3 (COG0092): KW060_RS03140 (WP_249034916.1, 242 aa)
- RpsD, Ribosomal protein S4 or related protein (COG0522): KW060_RS07220 (WP_249034139.1, 203 aa)
- RpsE, Ribosomal protein S5 (COG0098): KW060_RS03195 (WP_249034927.1, 183 aa)
- RpsF, Ribosomal protein S6 (COG0360): KW060_RS08850 (WP_249034456.1, 128 aa)
- RpsG, Ribosomal protein S7 (COG0049): KW060_RS03090 (WP_249037149.1, 156 aa)
- RpsH, Ribosomal protein S8 (COG0096): KW060_RS03180 (WP_249034924.1, 132 aa)
- RpsI, Ribosomal protein S9 (COG0103): KW060_RS06300 (WP_274757344.1, 143 aa)
- RpsJ, Ribosomal protein S10 (COG0051): KW060_RS03105 (WP_249035628.1, 104 aa)
- RpsK, Ribosomal protein S11 (COG0100): KW060_RS03225 (WP_249034933.1, 128 aa)
- RpsL, Ribosomal protein S12 (COG0048): KW060_RS03085 (WP_249037148.1, 123 aa)
- RpsM, Ribosomal protein S13 (COG0099): KW060_RS03220 (WP_249034932.1, 122 aa)
- RpsN, Ribosomal protein S14 (COG0199): KW060_RS03175 (WP_249034923.1, 101 aa)
- RpsO, Ribosomal protein S15P/S13E (COG0184): KW060_RS15755 (WP_249036405.1, 89 aa)
- RpsQ, Ribosomal protein S17 (COG0186): KW060_RS03155 (WP_249034919.1, 78 aa)
- RpsR, Ribosomal protein S18 (COG0238): KW060_RS08855 (WP_249034457.1, 81 aa)
- RpsS, Ribosomal protein S19 (COG0185): KW060_RS03130 (WP_249034915.1, 92 aa)
- RpsT, Ribosomal protein S20 (COG0268): KW060_RS15825 (WP_249036419.1, 87 aa)
- RpsU, Ribosomal protein S21 (COG0828): KW060_RS13485 (WP_249035911.1, 68 aa)
Not found in this genome: RpsB (COG0052), RpsP (COG0228)

Pathway or system: Ribosome 30S subunit.
